alpha-linolenic acid (ALA) metabolism

Organism: Caenorhabditis elegans
Source: Reactome R-CEL-2046106; GO: alpha-linolenic acid metabolic process (GO:0036109)

Inferred computationally, by protein orthology, from the curated human pathway; names of forms and residue numbers follow that pathway's proteins.

PMID: 8443237, 16828546

Part of: alpha-linolenic (omega3) and linoleic (omega6) acid metabolism

Steps, following the curated links (steps without a link are placed after those that make their inputs):

Reaction 1: Activation of alpha-linolenic acid to alpha-linolenoyl-CoA
Equation: ALA [endoplasmic reticulum lumen] + ATP(4-) [endoplasmic reticulum membrane] + CoA-SH [endoplasmic reticulum lumen] → PPi [endoplasmic reticulum membrane] + ALA-CoA [endoplasmic reticulum lumen] + AMP [endoplasmic reticulum membrane]
Catalyst: ACSL1 [endoplasmic reticulum membrane], long-chain fatty acid-CoA ligase activity (EC 6.2.1.3)
Where:
  ALA = alpha-linolenic acid
  CoA-SH = coenzyme A(4-)
  ALA-CoA = alpha-linolenoyl-CoA
  ACSL1 = complex of Mg2+, acs-18(1-698)
PMID: 7061494
Next: step 2

Reaction 2: Desaturation of alpha-linoleoyl-CoA to Stearidonoyl-CoA
Equation: 2 NADH + ALA-CoA + O2 → 2 H2O + 2 NAD + SDA-CoA
Location: endoplasmic reticulum lumen
Catalyst: fat-4 [endoplasmic reticulum membrane], acyl-CoA 6-desaturase activity (EC 1.14.19.3)
Where:
  SDA-CoA = (6Z,9Z,12Z,15Z)-octadecatetraenoyl-CoA
PMID: 19056654, 12562861, 12713571, 11988075, 8386433, 1346092
Next: step 3

Reaction 3: Elongation of stearidonoyl-CoA to eicosatetraenoyl-CoA
Equation: Malonyl-CoA + 2 NADPH + SDA-CoA → 2 NADP+ + H2O + CoA-SH + ETA-CoA + CO2
Location: endoplasmic reticulum lumen
Catalyst: elo-3 [endoplasmic reticulum membrane], fatty acid elongase activity (EC 2.3.1.199)
Where:
  ETA-CoA = (8Z,11Z,14Z,17Z)-icosatetraenoyl-CoA
PMID: 10899997, 12716664, 14636670
Next: step 4

Reaction 4: Desaturation of eicosatetraenoyl-CoA to eicosapentaenoyl-CoA
Equation: 2 NADH + O2 + ETA-CoA → 2 H2O + EPA-CoA + 2 NAD
Location: endoplasmic reticulum lumen
Catalyst: Homologues of FADS1 [endoplasmic reticulum membrane], omega-6 fatty acid desaturase activity
Where:
  EPA-CoA = (5Z,8Z,11Z,14Z,17Z)-icosapentaenoyl-CoA
  Homologues of FADS1 = any of fat-4, fat-3
PMID: 19422375, 10601301, 8096621

Reaction 5: Translocation of tetracosahexaenoyl-CoA to peroxisomes
Equation: ATP(4-) [endoplasmic reticulum membrane] + THA-CoA [endoplasmic reticulum lumen] → ADP(3-) [endoplasmic reticulum membrane] + PI [endoplasmic reticulum membrane] + THA-CoA [peroxisomal matrix]
Catalyst: pmp-4 [peroxisomal membrane], long-chain fatty acid transmembrane transporter activity (EC 7.6.2.4)
Where:
  THA-CoA = (6Z,9Z,12Z,15Z,18Z,21Z)-tetracosahexaenoyl-CoA
  PI = 1-phosphatidyl-1D-myo-inositol(1-)
PMID: 8663162, 8656081, 12324224, 11500517, 12897190
Next: step 6

Reaction 6: Oxidation of tetracosapentaenoyl-CoA to delta2-tetracosaheptaenoyl-CoA
Equation: O2 + THA-CoA → delta2-THA-CoA + H2O2
Location: peroxisomal matrix
Catalyst: ACOX1 dimer, acyl-CoA oxidase activity (EC 1.3.3.6)
Where:
  delta2-THA-CoA = (2E,6Z,9Z,12Z,15Z,18Z,21Z)-tetracosaheptaenoyl-CoA
  ACOX1 dimer = complex of 2 ACOX1:FAD complex
  ACOX1:FAD complex = complex of FAD(3-), ACOX1-2 (acox-1.3)
PMID: 8656081, 11500517, 11734571
Next: step 7

Reaction 7: Hydration of delta2-tetracosaheptaenoyl-CoA to 3-hydroxy tetracosahexaenoyl-CoA
Equation: delta2-THA-CoA + H2O → 1-3-hydroxy-THA-CoA
Location: peroxisomal matrix
Catalyst: HSD17B4 dimer, 3-hydroxyacyl-CoA dehydratase activity (EC 4.2.1.150, 4.2.1.74)
Where:
  1-3-hydroxy-THA-CoA = (6Z,9Z,12Z,15Z,18Z,21Z)-3-hydroxytetracosahexaenoyl-CoA
  HSD17B4 dimer = complex of 2 maoc-1
PMID: 8656081, 9089413, 11500517, 11734571
Next: step 8

Reaction 8: Dehydrogenation of 3-hydroxy tetracosahexaenoyl-CoA
Equation: 1-3-hydroxy-THA-CoA → 1-3-oxo-THA-CoA
Location: peroxisomal matrix
Catalyst: HSD17B4 dimer, 3-hydroxyacyl-CoA dehydratase activity (EC 4.2.1.150, 4.2.1.74)
Where:
  1-3-oxo-THA-CoA = (6Z,9Z,12Z,15Z,18Z,21Z)-3-oxotetracosahexaenoyl-CoA
PMID: 8656081, 9089413, 11734571

Reaction 9: Conversion of DHA-CoA to docosahexaenoic acid (DHA)
Equation: DHA-CoA + H2O → CoA-SH + Docosahexaenoic acid (DHA)
Location: peroxisomal matrix
Catalyst: ACOT8 (C17C3.1), acetyl-CoA hydrolase activity (EC 3.1.2.1)
Where:
  DHA-CoA = (4Z,7Z,10Z,13Z,16Z,19Z)-docosahexaenoyl-CoA
  Docosahexaenoic acid (DHA) = (4Z,7Z,10Z,13Z,16Z,19Z)-docosahexaenoate
PMID: 18538142, 12897190

Genes (8): C17C3.1, acox-1.3, acs-18, elo-3, fat-3, fat-4, maoc-1, pmp-4